N-acetylneuraminate degradation in Capnocytophaga endodontalis

Class: Amino-sugar metabolism. Proteins placed by automatic annotation (unreviewed entries).

Sub-pathway: D-fructose 6-phosphate from N-acetylneuraminate
Step 5 of 5: glucosamine-6-phosphate deaminase (EC 3.5.99.6). Genes: nagB (CBG49_05525, A0A1Z4BMP4)
  alpha-D-glucosamine 6-phosphate + H2O = beta-D-fructose 6-phosphate + NH4(+) [RHEA:12172]
